L-phenylalanine degradation in Bordetella genomosp. 7

Class: Amino-acid degradation. Proteins placed by automatic annotation (unreviewed entries).

Sub-pathway: acetoacetate and fumarate from L-phenylalanine
Step 4 of 6: homogentisate 1,2-dioxygenase (EC 1.13.11.5). Genes: hmgA (CAL19_15105, A0A261QWL1)
  homogentisate + O2 = 4-maleylacetoacetate + H(+) [RHEA:15449]

Not placed at a step:
Other members. Genes: CAL19_15110 (A0A261QXU4)
